Erythritol degradation in Puniceibacterium sediminis

Class: Carbohydrate metabolism. Proteins placed by automatic annotation (unreviewed entries).

Member: L-erythrulose-1-phosphate isomerase (EC 5.3.1.33). Genes: tpiA (SAMN06265370_101529, A0A238V2L9)
  L-erythrulose 1-phosphate = D-erythrulose 4-phosphate [RHEA:49588]
